Protein sumoylation in Raphanus sativus

Class: Protein modification. Proteins placed by automatic annotation (unreviewed entries).

Other members. Genes: LOC108811955 (A0A6J0JXZ7), LOC108813664 (A0A6J0K2C5), LOC108818419 (A0A6J0KFY5), LOC108835144 (A0A6J0LVV7), LOC108862586 (A0A6J0P5C6)
